A KEGG organism pathway
Organism: Pseudoalteromonas espejiana (Prokaryotes > Bacteria > other Gammaproteobacteria > Pseudoalteromonas)
The steps and any description are KEGG's general ones. This genome's genes are matched to them by orthology.

Reaction sequence 1
1) L-Aspartate => 4-Phospho-L-aspartate. ATP + L-Aspartate <=> ADP + 4-Phospho-L-aspartate (R00480, EC 2.7.2.4). Catalysed by aspartate kinase: lysC (PESP_a0728), lysC (PESP_a2338); bifunctional aspartokinase / homoserine dehydrogenase 1: thrA (PESP_a0869); bifunctional aspartokinase / homoserine dehydrogenase 2: metL (PESP_a0367).
2) 4-Phospho-L-aspartate => L-Aspartate 4-semialdehyde. L-Aspartate 4-semialdehyde + Orthophosphate + NADP+ <=> 4-Phospho-L-aspartate + NADPH + H+ (R02291, EC 1.2.1.11). Catalysed by aspartate-semialdehyde dehydrogenase: asd (PESP_a2707), asd (PESP_b0825).
3) L-Aspartate 4-semialdehyde <=> L-Homoserine. L-Homoserine + NAD+ <=> L-Aspartate 4-semialdehyde + NADH + H+ (R01773, EC 1.1.1.3). Catalysed by bifunctional aspartokinase / homoserine dehydrogenase 1: thrA; bifunctional aspartokinase / homoserine dehydrogenase 2: metL. Alternatively: L-Homoserine + NADP+ <=> L-Aspartate 4-semialdehyde + NADPH + H+ (R01775, EC 1.1.1.3). Catalysed by bifunctional aspartokinase / homoserine dehydrogenase 1: thrA; bifunctional aspartokinase / homoserine dehydrogenase 2: metL.
4) L-Homoserine => O-Phospho-L-homoserine. ATP + L-Homoserine <=> ADP + O-Phospho-L-homoserine (R01771, EC 2.7.1.39). Catalysed by homoserine kinase: thrB1 (PESP_a0870).
5) O-Phospho-L-homoserine => L-Threonine. O-Phospho-L-homoserine + H2O <=> L-Threonine + Orthophosphate (R01466, EC 4.2.3.1). Catalysed by threonine synthase: thrC (PESP_a0872).

Reaction sequence 2
1) 3-Phospho-D-glycerate <=> 3-Phosphonooxypyruvate. 3-Phospho-D-glycerate + NAD+ <=> 3-Phosphonooxypyruvate + NADH + H+ (R01513, EC 1.1.1.95). Catalysed by D-3-phosphoglycerate dehydrogenase / 2-oxoglutarate reductase: serA (PESP_a3032).
2) 3-Phosphonooxypyruvate <=> O-Phospho-L-serine. O-Phospho-L-serine + 2-Oxoglutarate <=> 3-Phosphonooxypyruvate + L-Glutamate (R04173, EC 2.6.1.52). Catalysed by phosphoserine aminotransferase: serC (PESP_a1834).
3) O-Phospho-L-serine => L-Serine. O-Phospho-L-serine + H2O <=> L-Serine + Orthophosphate (R00582, EC 3.1.3.3). Catalysed by phosphoserine phosphatase: serB (PESP_a3038).

Reaction sequence 3
1) Choline => Betaine aldehyde. Choline + Acceptor <=> Betaine aldehyde + Reduced acceptor (R01025, EC 1.1.99.1). Catalysed by choline dehydrogenase: betA (PESP_b0684).
2) Betaine aldehyde => Betaine. Betaine aldehyde + NAD+ + H2O <=> Betaine + NADH + 2 H+ (R02565, EC 1.2.1.8). Catalysed by betaine-aldehyde dehydrogenase: betB (PESP_b0685). Alternatively: Betaine aldehyde + NADP+ + H2O <=> Betaine + NADPH + 2 H+ (R02566, EC 1.2.1.8). Catalysed by betaine-aldehyde dehydrogenase: betB.

Reaction sequence 4
1) Glycine + Lipoylprotein <=> [Protein]-S8-aminomethyldihydrolipoyllysine + CO2 (R03425, EC 1.4.4.2). Catalysed by glycine cleavage system P protein (glycine dehydrogenase): gcvP (PESP_a3243).
2) [Protein]-S8-aminomethyldihydrolipoyllysine + Tetrahydrofolate <=> Dihydrolipoylprotein + 5,10-Methylenetetrahydrofolate + Ammonia (R04125, EC 2.1.2.10). Catalysed by glycine cleavage system T protein (aminomethyltransferase): gcvT (PESP_a3246).
3) Dihydrolipoylprotein => Lipoylprotein. Dihydrolipoylprotein + NAD+ <=> Lipoylprotein + NADH + H+ (R03815, EC 1.8.1.4). Catalysed by dihydrolipoyl dehydrogenase: pdhD (PESP_a2918), pdhD (PESP_a3397).
4) From the substrate of step 2: Glycine + Tetrahydrofolate => Ammonia + 5,10-Methylenetetrahydrofolate. Glycine + Tetrahydrofolate + NAD+ <=> 5,10-Methylenetetrahydrofolate + Ammonia + CO2 + NADH + H+ (R01221, EC 1.4.1.27). Catalysed by glycine cleavage system P protein (glycine dehydrogenase): gcvP; dihydrolipoyl dehydrogenase: pdhD; glycine cleavage system T protein (aminomethyltransferase): gcvT; glycine cleavage system H protein: gcvH (PESP_a3244).

Further reactions
* Glycine <=> L-Serine. 5,10-Methylenetetrahydrofolate + Glycine + H2O <=> Tetrahydrofolate + L-Serine (R00945, EC 2.1.2.1). Catalysed by glycine hydroxymethyltransferase: glyA (PESP_a0873).
* L-Serine => Pyruvate. L-Serine <=> Pyruvate + Ammonia (R00220, EC 4.3.1.17, 4.3.1.19). Catalysed by L-serine dehydratase: sdaA (PESP_a2454); threonine dehydratase: ilvA (PESP_a0311).
* L-Threonine <=> Glycine. L-Threonine <=> Glycine + Acetaldehyde (R00751, EC 4.1.2.48). Catalysed by threonine aldolase: ltaE (PESP_b0539).
* Glycine <=> L-2-Amino-3-oxobutanoic acid. Acetyl-CoA + Glycine <=> CoA + L-2-Amino-3-oxobutanoic acid (R00371, EC 2.3.1.29). Catalysed by glycine C-acetyltransferase: kbl (PESP_a0951).
* Glycine <=> L-Allothreonine. L-Allothreonine <=> Glycine + Acetaldehyde (R06171, EC 4.1.2.48). Catalysed by threonine aldolase: ltaE.
* L-Threonine => 2-Oxobutanoate. L-Threonine <=> 2-Oxobutanoate + Ammonia (R00996, EC 4.3.1.19). Catalysed by threonine dehydratase: ilvA.
* L-Threonine => L-2-Amino-3-oxobutanoic acid. L-Threonine + NAD+ <=> L-2-Amino-3-oxobutanoic acid + NADH + H+ (R01465, EC 1.1.1.103). Catalysed by threonine 3-dehydrogenase: tdh (PESP_a0954).
* L-Serine => Phosphatidylserine. CDP-diacylglycerol + L-Serine <=> CMP + Phosphatidylserine (R01800, EC 2.7.8.8). Catalysed by CDP-diacylglycerol---serine O-phosphatidyltransferase: pssA (PESP_a2145).
* L-Serine => L-Tryptophan. L-Serine + Indoleglycerol phosphate <=> L-Tryptophan + D-Glyceraldehyde 3-phosphate + H2O (R02722, EC 4.2.1.20). Catalysed by tryptophan synthase alpha chain: trpA (PESP_a2258); tryptophan synthase beta chain: trpB (PESP_a2257).
* D-Glycerate <=> Hydroxypyruvate. D-Glycerate + NAD+ <=> Hydroxypyruvate + NADH + H+ (R01388, EC 1.1.1.29, 1.1.1.81). Catalysed by glycerate dehydrogenase: hprA (PESP_a0612); glyoxylate/hydroxypyruvate reductase: ghrA (PESP_a2751).
* D-Glycerate <=> Hydroxypyruvate. D-Glycerate + NADP+ <=> Hydroxypyruvate + NADPH + H+ (R01392, EC 1.1.1.79, 1.1.1.81). Catalysed by glyoxylate/hydroxypyruvate reductase: ghrA.
* D-Glycerate => 3-Phospho-D-glycerate. ATP + D-Glycerate <=> ADP + 3-Phospho-D-glycerate (R01514, EC 2.7.1.31). Catalysed by D-glycerate 3-kinase: PESP_b0659.
* 2-Phospho-D-glycerate <=> 3-Phospho-D-glycerate (R01518, EC 5.4.2.12). Catalysed by 2,3-bisphosphoglycerate-independent phosphoglycerate mutase: gpmI (PESP_a3430).

Name of this pathway: Glycine, serine and threonine metabolism - Pseudoalteromonas espejiana
KEGG pathway pea00260
Class: Metabolism > Amino acid metabolism

Modules complete in this genome
* Serine biosynthesis, glycerate-3P => serine (M00020)
* Threonine biosynthesis, aspartate => homoserine => threonine (M00018)
* Betaine biosynthesis, choline => betaine (M00555)
* Glycine cleavage system (M00621)
